EMBL GEMs Leptospira kmetyi serovar Malaysia str Bejo Iso9: Glycine and Serine Metabolism
Organism: Leptospira kmetyi serovar Malaysia str Bejo Iso9
9 reactions and 11 genes.
The model file names no subsystems; reactions are grouped by the subsystem or pathway that their identifiers have in BiGG, VMH, KEGG or MetaCyc, so a group may be only a fragment of its pathway.

1. D-serine dehydrogenase
   Nicotinamide adenine dinucleotide phosphate + D-Serine ⇌ 2-Aminomalonate semialdehyde + H+ + Nicotinamide adenine dinucleotide phosphate - reduced  (cytosol)
   Genes: WP_010572389.1

2. L-serine dehydrogenase, EC 1.1.1.276
   Nicotinamide adenine dinucleotide phosphate + L-Serine ⇌ 2-Aminomalonate semialdehyde + H+ + Nicotinamide adenine dinucleotide phosphate - reduced  (cytosol)
   Genes: WP_010572389.1 or WP_020985695.1

3. Glycerate kinase, EC 2.7.1.31
   ATP + (R)-Glycerate → D-Glycerate 2-phosphate + ADP + H+  (cytosol)
   Genes: WP_010574543.1

4. Phosphoglycerate dehydrogenase, EC 1.1.1.95
   3-Phospho-D-glycerate + Nicotinamide adenine dinucleotide → 3-Phosphohydroxypyruvate + H+ + Nicotinamide adenine dinucleotide - reduced  (cytosol)
   Genes: WP_010575225.1 or WP_020986482.1

5. Phosphoserine transaminase, EC 2.6.1.52
   3-Phosphohydroxypyruvate + L-Glutamate → 2-Oxoglutarate + O-Phospho-L-serine  (cytosol)
   Genes: WP_010573365.1

6. Phosphoserine phosphatase (L-serine), EC 3.1.3.3
   H2O + O-Phospho-L-serine → Phosphate + L-Serine  (cytosol)
   Genes: WP_010572094.1 or WP_010574880.1

7. Glycine hydroxymethyltransferase, reversible, EC 2.1.2.1
   L-Serine + 5,6,7,8-Tetrahydrofolate ⇌ Glycine + H2O + 5,10-Methylenetetrahydrofolate  (cytosol)
   Genes: WP_010575556.1

8. Glycine C-acetyltransferase, EC 2.3.1.37
   Acetyl-CoA + Glycine ⇌ L-2-Amino-3-oxobutanoate + Coenzyme A  (cytosol)
   Genes: WP_010574885.1

9. L-threonine dehydrogenase, EC 1.1.1.103
   Nicotinamide adenine dinucleotide + L-Threonine → L-2-Amino-3-oxobutanoate + H+ + Nicotinamide adenine dinucleotide - reduced  (cytosol)
   Genes: WP_010574467.1

Genes: WP_010572389.1, WP_010575556.1, WP_010574885.1, WP_010574543.1, WP_020985695.1, WP_010575225.1, WP_020986482.1, WP_010573365.1, WP_010572094.1, WP_010574880.1, WP_010574467.1